Glycerolipid metabolism in Rhizobium alamii YR540
Subsystem of EMBL GEMs Rhizobium alamii YR540, a genome-scale metabolic model of Rhizobium alamii YR540. It holds 3 reactions and 8 genes.
The model file names no subsystems; reactions are grouped by the subsystem or pathway that their identifiers have in BiGG, VMH, KEGG or MetaCyc, so a group may be only a fragment of its pathway.

1. Alcohol dehydrogenase  glycerol  NADP (ALCD19y), EC 1.1.1.72
   D-Glyceraldehyde + H+ + NADPH => Glycerol + NADP+  (cytosol)
   Genes: WP_037095593.1 or WP_037100182.1

2. Dihydroxyacetone kinase (DHAK), EC 2.7.1.29
   ATP + Dihydroxyacetone => ADP + Dihydroxyacetone phosphate + H+  (cytosol)
   Genes: WP_037098034.1 or WP_037103335.1 or WP_081928541.1

3. D-Glyceraldehyde dehydrogenase (GLYALDDr), EC 1.2.1.3
   D-Glyceraldehyde + H2O + NAD+ => (R)-Glycerate + 2 H+ + NADH  (cytosol)
   Genes: WP_037096469.1 or WP_037098022.1 or WP_037103239.1